One subsystem of EMBL GEMs Brevundimonas viscosa CGMCC 1 10683, a genome-scale metabolic model of Brevundimonas viscosa CGMCC 1 10683: 27 reactions and 18 genes.
The model file names no subsystems; reactions are grouped by the subsystem or pathway that their identifiers have in BiGG, VMH, KEGG or MetaCyc, so a group may be only a fragment of its pathway.

- 4-Aminobutanoate + 2-Oxoglutarate -> L-Glutamate + Succinic semialdehyde in the cytosol. 4-aminobutyrate transaminase (EC 2.6.1.19), encoded by WP_092307633.1.
- Acetyl-CoA + L-Glutamate -> N-Acetyl-L-glutamate + CoA + H+ in the cytosol. N-acetylglutamate synthase (EC 2.3.1.1), encoded by WP_092307279.1.
- N-Acetyl-L-glutamate + ATP -> N-Acetyl-L-glutamyl 5-phosphate + ADP in the cytosol. Acetylglutamate kinase (EC 2.7.2.8), encoded by WP_092313840.1.
- N-Acetyl-L-glutamate 5-semialdehyde + NADP+ + Phosphate <-> N-Acetyl-L-glutamyl 5-phosphate + H+ + NADPH in the cytosol. N-acetyl-g-glutamyl-phosphate reductase (EC 1.2.1.38), encoded by WP_092308439.1.
- N2-Acetyl-L-ornithine + 2-Oxoglutarate <-> N-Acetyl-L-glutamate 5-semialdehyde + L-Glutamate in the cytosol. Acetylornithine transaminase (EC 2.6.1.11), encoded by WP_092307633.1.
- N-Acetyl-L-glutamate 5-semialdehyde + H2O -> Acetate + L-Glutamate 5-semialdehyde in the cytosol. N-acetylornithine deacetylase, encoded by WP_092309988.1.
- L-Glutamate 5-semialdehyde -> 1-Pyrroline-5-carboxylate + H+ + H2O in the cytosol. L-glutamate 5-semialdehyde dehydratase (spontaneous), spontaneous (no gene).
- 1-Pyrroline-5-carboxylate + 2 H2O + NAD+ -> L-Glutamate + H+ + NADH in the cytosol. 1-pyrroline-5-carboxylate dehydrogenase (EC 1.5.1.12), encoded by WP_092306191.1.
- 1-Pyrroline-5-carboxylate + 2 H+ + NADPH -> NADP+ + L-Proline in the cytosol. Pyrroline-5-carboxylate reductase (EC 1.5.1.2), encoded by WP_092308654.1.
- FAD + L-Proline -> 1-Pyrroline-5-carboxylate + FADH2 + H+ in the cytosol. Proline dehydrogenase (EC 1.5.99.8), encoded by WP_092306191.1.
- 1-Pyrroline-5-carboxylate + 2 H+ + NADH -> NAD+ + L-Proline in the cytosol. Pyrroline-5-carboxylate reductase(nadh) (EC 1.5.99.8), encoded by WP_092308654.1.
- H2O + NAD+ + Succinic semialdehyde -> 2 H+ + NADH + Succinate in the cytosol. Succinate-semialdehyde dehydrogenase (NAD) (EC 1.2.1.24), encoded by WP_092307238.1.
- H2O + NADP+ + Succinic semialdehyde -> 2 H+ + NADPH + Succinate in the cytosol. Succinate-semialdehyde dehydrogenase (NADP) (EC 1.2.1.79), encoded by WP_092307238.1.
- N2-Acetyl-L-ornithine + H2O -> Acetate + Ornithine in the cytosol. Acetylornithine deacetylase (EC 3.5.1.16), encoded by WP_092309988.1.
- Carbamoyl phosphate + Ornithine <-> L-Citrulline + H+ + Phosphate in the cytosol. Ornithine carbamoyltransferase (EC 2.1.3.3), encoded by WP_092307462.1.
- L-Aspartate + ATP + L-Citrulline -> AMP + N(omega)-(L-Arginino)succinate + H+ + Diphosphate in the cytosol. Argininosuccinate synthase (EC 6.3.4.5), encoded by WP_092306781.1.
- N(omega)-(L-Arginino)succinate <-> L-Arginine + Fumarate in the cytosol. Argininosuccinate lyase (EC 4.3.2.1), encoded by WP_092307506.1.
- L-Arginine + Succinyl-CoA -> CoA + H+ + N2-Succinyl-L-arginine in the cytosol. Arginine succinyltransferase (EC 2.3.1.109), encoded by WP_092309985.1.
- 2 H+ + 2 H2O + N2-Succinyl-L-arginine -> CO2 + 2 Ammonium + N2-Succinyl-L-ornithine in the cytosol. Succinylarginine dihydrolase (EC 3.5.3.23), encoded by WP_092307633.1 or WP_092309979.1.
- 2-Oxoglutarate + N2-Succinyl-L-ornithine -> L-Glutamate + N2-Succinyl-L-glutamate 5-semialdehyde in the cytosol. Succinylornithine transaminase (EC 2.6.1.81), encoded by WP_092307633.1 or WP_092309979.1.
- H2O + NAD+ + N2-Succinyl-L-glutamate 5-semialdehyde -> 2 H+ + NADH + N2-Succinyl-L-glutamate in the cytosol. Succinylglutamic semialdehyde dehydrogenase (EC 1.2.1.71), encoded by WP_092310701.1.
- H2O + N2-Succinyl-L-glutamate -> L-Glutamate + Succinate in the cytosol. Succinylglutamate desuccinylase (EC 3.5.1.96), no gene assigned.
- H+ + Ornithine -> CO2 + Putrescine in the cytosol. Ornithine Decarboxylase (EC 4.1.1.17), encoded by WP_092313550.1.
- 2-Oxoglutarate + Ornithine -> L-Glutamate + L-Glutamate 5-semialdehyde in the cytosol. Ornithine transaminase (EC 2.6.1.13), encoded by WP_092307633.1.
- 2 ATP + L-Glutamine + H2O + Bicarbonate -> 2 ADP + Carbamoyl phosphate + L-Glutamate + 2 H+ + Phosphate in the cytosol. Carbamoyl-phosphate synthase (glutamine-hydrolysing) (EC 6.3.5.5), encoded by WP_092311214.1 or WP_092311235.1 or (WP_092311214.1 and WP_092311235.1).
- Glutathionylspermidine + H2O -> Reduced glutathione + Spermidine in the cytosol. Glutathionylspermidine amidase (EC 3.5.1.-, 3.5.1.78), encoded by WP_092312882.1.
- ATP + Reduced glutathione + Spermidine -> ADP + Glutathionylspermidine + H+ + Phosphate in the cytosol. Glutathionylspermidine synthetase (EC 6.3.1.8, 6.3.1.9), encoded by WP_092312882.1.

Genes: WP_092307633.1, WP_092313840.1, WP_092307279.1, WP_092309988.1, WP_092308439.1, WP_092307506.1, WP_092306781.1, WP_092309985.1, WP_092311214.1, WP_092311235.1, WP_092312882.1, WP_092307462.1, WP_092313550.1, WP_092306191.1, WP_092308654.1, WP_092309979.1, WP_092310701.1, WP_092307238.1

Subsystem: Arginine and proline metabolism